# Pyruvate metabolism - Mesomycoplasma hyorhinis HUB-1
KEGG pathway mhr00620
Organism: Mesomycoplasma hyorhinis HUB-1 (Prokaryotes > Bacteria > Mycoplasmatota > Mesomycoplasma)
Projected from a reference pathway through KEGG orthologs, so not all of it need apply to this organism.
Class: Metabolism > Carbohydrate metabolism

Pyruvate oxidation, pyruvate => acetyl-CoA (module M00307, complete in this genome):
1) Pyruvate + Thiamin diphosphate => 2-(alpha-Hydroxyethyl)thiamine diphosphate. Pyruvate + Thiamin diphosphate <=> 2-(alpha-Hydroxyethyl)thiamine diphosphate + CO2 (R00014, EC 1.2.4.1). Catalysed by pyruvate dehydrogenase E1 component subunit alpha: pdhA (MHR_0517); pyruvate dehydrogenase E1 component subunit beta: pdhB (MHR_0516).
2) 2-(alpha-Hydroxyethyl)thiamine diphosphate + Enzyme N6-(lipoyl)lysine <=> [Dihydrolipoyllysine-residue acetyltransferase] S-acetyldihydrolipoyllysine + Thiamin diphosphate (R03270, EC 1.2.4.1). Catalysed by pyruvate dehydrogenase E1 component subunit alpha: pdhA; pyruvate dehydrogenase E1 component subunit beta: pdhB.
3) [Dihydrolipoyllysine-residue acetyltransferase] S-acetyldihydrolipoyllysine <=> Acetyl-CoA + Enzyme N6-(dihydrolipoyl)lysine. Acetyl-CoA + Enzyme N6-(dihydrolipoyl)lysine <=> CoA + [Dihydrolipoyllysine-residue acetyltransferase] S-acetyldihydrolipoyllysine (R02569, EC 2.3.1.12). Catalysed by pyruvate dehydrogenase E2 component (dihydrolipoyllysine-residue acetyltransferase): pdhC (MHR_0515).
* Alternative to steps 1-3: Pyruvate => Acetyl-CoA. Pyruvate + CoA + NAD+ <=> Acetyl-CoA + CO2 + NADH + H+ (R00209, EC 1.2.1.104). Catalysed by pyruvate dehydrogenase E1 component subunit alpha: pdhA; pyruvate dehydrogenase E1 component subunit beta: pdhB; dihydrolipoyl dehydrogenase: MHR_0008, pdhD (MHR_0514); pyruvate dehydrogenase E2 component (dihydrolipoyllysine-residue acetyltransferase): pdhC.
4) Enzyme N6-(dihydrolipoyl)lysine <=> Enzyme N6-(lipoyl)lysine. Enzyme N6-(dihydrolipoyl)lysine + NAD+ <=> Enzyme N6-(lipoyl)lysine + NADH + H+ (R07618, EC 1.8.1.4). Catalysed by dihydrolipoyl dehydrogenase: MHR_0008, pdhD.

Phosphate acetyltransferase-acetate kinase pathway, acetyl-CoA => acetate (module M00579, complete in this genome):
1) Acetyl-CoA <=> Acetyl phosphate. Acetyl-CoA + Orthophosphate <=> CoA + Acetyl phosphate (R00230, EC 2.3.1.8). Catalysed by phosphate acetyltransferase: eutD (MHR_0300).
2) Acetyl phosphate <=> Acetate. ATP + Acetate <=> ADP + Acetyl phosphate (R00315, EC 2.7.2.1). Catalysed by acetate kinase: ackA (MHR_0301).

Further reactions:
* Phosphoenolpyruvate => Pyruvate. ATP + Pyruvate <=> ADP + Phosphoenolpyruvate (R00200, EC 2.7.1.40). Catalysed by pyruvate kinase: pyk (MHR_0506).
* Phosphoenolpyruvate => Pyruvate. Nucleoside triphosphate + Pyruvate <=> NDP + Phosphoenolpyruvate (R02320, EC 2.7.1.40). Catalysed by pyruvate kinase: pyk.
* (S)-Lactate <=> Pyruvate. (S)-Lactate + NAD+ <=> Pyruvate + NADH + H+ (R00703, EC 1.1.1.27). Catalysed by L-lactate dehydrogenase: ldh (MHR_0023), ldh (MHR_0431).

Modules complete in this genome:
* Phosphate acetyltransferase-acetate kinase pathway, acetyl-CoA => acetate (M00579)
* Pyruvate oxidation, pyruvate => acetyl-CoA (M00307)
